Pathway: Polycomb repressive complex - Peromyscus maniculatus bairdii (prairie deer mouse)
KEGG pathway pmav03083
Organism: Peromyscus maniculatus bairdii (prairie deer mouse) (Eukaryotes > Animals > Mammals > Rodents)
Projected from a reference pathway through KEGG orthologs, so not all of it need apply to this organism.
Only part of this genome's gene assignments is listed here.
Class: Genetic Information Processing > Chromosome

## Genes
- Skp1 (102906558): (RefSeq) S-phase kinase-associated protein 1 [K03094]
- Csnk2b (102923986): (RefSeq) casein kinase II subunit beta isoform X1 [K03115]
- Max (102920379): (RefSeq) protein max isoform X1 [K04453]
- Crebbp (102903936): (RefSeq) CREB-binding protein isoform X1 [K04498; EC 2.3.1.48]
- Ep300 (102904860): (RefSeq) histone acetyltransferase p300 isoform X1 [K04498; EC 2.3.1.48]
- Tfdp1 (102913202): (RefSeq) transcription factor Dp-1 isoform X1 [K04683]
- Hdac2 (102907958): (RefSeq) histone deacetylase 2 [K06067; EC 3.5.1.98]
- Hdac1 (102919653): (RefSeq) histone deacetylase 1 [K06067; EC 3.5.1.98]
- Ube2d2 (102904066): ubiquitin-conjugating enzyme E2 D [K06689; EC 2.3.2.23]
- 102906754: ubiquitin-conjugating enzyme E2 D [K06689; EC 2.3.2.23]
- 102911202: ubiquitin-conjugating enzyme E2 D [K06689; EC 2.3.2.23]
- Ube2d1 (102918566): ubiquitin-conjugating enzyme E2 D [K06689; EC 2.3.2.23]
- 102922622: ubiquitin-conjugating enzyme E2 D [K06689; EC 2.3.2.23]
- Ube2d3 (102923352): ubiquitin-conjugating enzyme E2 D [K06689; EC 2.3.2.23]
- Bap1 (102909811): (RefSeq) ubiquitin carboxyl-terminal hydrolase BAP1 isoform X1 [K08588; EC 3.4.19.12]
- Yy1 (102906454): (RefSeq) transcriptional repressor protein YY1 [K09201]
- Yy2 (102911766): (RefSeq) transcription factor YY2 [K09201]
- E2f6 (102925665): (RefSeq) transcription factor E2F6 [K09390]
- Foxk2 (102903949): (RefSeq) forkhead box protein K2 isoform X1 [K09404]
- Foxk1 (102904294): (RefSeq) forkhead box protein K1 isoform X1 [K09404]
- Ogt (102906414): (RefSeq) UDP-N-acetylglucosamine--peptide N-acetylglucosaminyltransferase 110 kDa subunit isoform X2 [K09667; EC 2.4.1.255]
- Kdm2b (102912817): (RefSeq) lysine-specific demethylase 2B isoform X6 [K10276; EC 1.14.11.27]
- Kdm2a (102914129): (RefSeq) lysine-specific demethylase 2A isoform X1 [K10276; EC 1.14.11.27]
- 102910277: E3 ubiquitin-protein ligase RING2 [K10695; EC 2.3.2.27]
- Ring1 (102917016): (RefSeq) E3 ubiquitin-protein ligase RING1 [K10695; EC 2.3.2.27]
- Rnf2 (102926305): (RefSeq) E3 ubiquitin-protein ligase RING2 [K10695; EC 2.3.2.27]
- Rbbp4 (102908421): (RefSeq) histone-binding protein RBBP4 isoform X1 [K10752]
- Ezh2 (102913802): (RefSeq) histone-lysine N-methyltransferase EZH2 isoform X1 [K11430; EC 2.1.1.356]
- Cbx2 (102910909): (RefSeq) chromobox protein homolog 2 [K11451]
- Cbx4 (102911520): (RefSeq) E3 SUMO-protein ligase CBX4 [K11452; EC 2.3.2.-]
- Cbx6 (102926509): (RefSeq) chromobox protein homolog 6 [K11453]
- Cbx7 (102911698): (RefSeq) chromobox protein homolog 7 isoform X1 [K11454]
- Cbx8 (102911214): (RefSeq) chromobox protein homolog 8 [K11455]
- Phc1 (102920283): (RefSeq) polyhomeotic-like protein 1 isoform X1 [K11456]
- Phc2 (102910324): (RefSeq) polyhomeotic-like protein 2 isoform X1 [K11457]
- Phc3 (102923252): (RefSeq) polyhomeotic-like protein 3 isoform X1 [K11458]
- Bmi1 (102917747): (RefSeq) polycomb complex protein BMI-1 isoform X1 [K11459]
- Pcgf2 (102918624): (RefSeq) polycomb group RING finger protein 2 isoform X2 [K11460]
- Scmh1 (102912601): (RefSeq) polycomb protein SCMH1 isoform X4 [K11461]
- Eed (102919739): (RefSeq) polycomb protein EED isoform X1 [K11462]
- Suz12 (102925985): (RefSeq) polycomb protein SUZ12 isoform X1 [K11463]
- Phf1 (102911168): (RefSeq) PHD finger protein 1 [K11467]
- Yaf2 (102918952): (RefSeq) YY1-associated factor 2 isoform X2 [K11468]
- Rybp (102907893): (RefSeq) RING1 and YY1-binding protein [K11469]
- Pcgf6 (102913096): (RefSeq) polycomb group RING finger protein 6 isoform X1 [K11470]
- Asxl3 (102905315): (RefSeq) putative Polycomb group protein ASXL3 [K11471]
- Asxl1 (102910689): (RefSeq) polycomb group protein ASXL1 isoform X1 [K11471]
- Asxl2 (102915577): (RefSeq) putative Polycomb group protein ASXL2 isoform X1 [K11471]
- Jarid2 (102905013): (RefSeq) protein Jumonji isoform X3 [K11478]
- Aurkb (102903766): (RefSeq) aurora kinase B isoform X1 [K11479; EC 2.7.11.1]
- Mtf2 (102910376): (RefSeq) metal-response element-binding transcription factor 2 isoform X2 [K11485]
- Phf19 (102917674): (RefSeq) PHD finger protein 19 [K11486]
- Pcgf1 (102906364): (RefSeq) polycomb group RING finger protein 1 [K11487]
- Pcgf3 (102907455): (RefSeq) polycomb group RING finger protein 3 [K11488]
- Pcgf5 (102917485): (RefSeq) polycomb group RING finger protein 5 isoform X1 [K11489]
- Cbx3 (102917040): (RefSeq) chromobox protein homolog 3 isoform X1 [K11586]
- 102917638: LOW QUALITY PROTEIN: chromobox protein homolog 3 [K11586]
- 121831356: chromobox protein homolog 3-like isoform X1 [K11586]
- 143269851: chromobox protein homolog 3 [K11586]
- 143270069: chromobox protein homolog 3-like isoform X1 [K11586]
- Rbbp7 (102925133): (RefSeq) histone-binding protein RBBP7 [K11659]
- Dcaf7 (102927464): (RefSeq) DDB1- and CUL4-associated factor 7 [K11805]
- Usp7 (102913865): ubiquitin carboxyl-terminal hydrolase 7 [K11838; EC 3.4.19.12]
- Usp45 (102906409): ubiquitin carboxyl-terminal hydrolase 16/45 [K11844; EC 3.4.19.12]
- Usp16 (102921061): ubiquitin carboxyl-terminal hydrolase 16/45 [K11844; EC 3.4.19.12]
- Tex10 (102927587): pre-rRNA-processing protein IPI1 [K14827]
- Wdr5b (102904728): (RefSeq) WD repeat-containing protein 5B [K14963]
- Wdr5 (102915218): (RefSeq) WD repeat-containing protein 5 [K14963]
- Hcfc1 (102925950): (RefSeq) host cell factor 1 isoform X4 [K14966]
- Ezh1 (102907285): (RefSeq) histone-lysine N-methyltransferase EZH1 isoform X1 [K17451; EC 2.1.1.356]
- Aebp2 (102910965): (RefSeq) zinc finger protein AEBP2 isoform X1 [K17452]
- Auts2 (102905214): (RefSeq) autism susceptibility gene 2 protein isoform X3 [K23214]
- Bcor (102912435): (RefSeq) BCL-6 corepressor isoform X1 [K23215]
- Mbd5 (102906674): (RefSeq) methyl-CpG-binding domain protein 5 isoform X2 [K23219]
- Mga (102903856): (RefSeq) MAX gene-associated protein isoform X2 [K23399]
- Bcorl1 (102906085): (RefSeq) BCL-6 corepressor-like protein 1 isoform X1 [K26199]
- Fbrs (102908440): (RefSeq) putative fibrosin-1 [K26253]
- Fbrsl1 (102914553): (RefSeq) fibrosin-1-like protein isoform X1 [K26254]
- Epop (102919440): (RefSeq) elongin BC and Polycomb repressive complex 2-associated protein [K26259]
- Sfmbt1 (102902810): (RefSeq) scm-like with four MBT domains protein 1 isoform X1 [K26269]
- Sfmbt2 (102906994): (RefSeq) scm-like with four MBT domains protein 2 isoform X1 [K26269]
- Mbd6 (102926684): (RefSeq) methyl-CpG-binding domain protein 6 isoform X1 [K26585]
